Organism: Pricia antarctica. Proteins placed by automatic annotation (unreviewed entries).

Sub-pathway: (S)-tetrahydrodipicolinate from L-aspartate
Step 1 of 4: aspartate kinase (EC 2.7.2.4). Genes: SAMN05421636_101153 (A0A1G6W1R1)
  L-aspartate + ATP = 4-phospho-L-aspartate + ADP [RHEA:23776]
Step 1 of 4: aspartate kinase (EC 2.7.2.4); homoserine dehydrogenase (EC 1.1.1.3). Genes: SAMN05421636_108262 (A0A1G7GRV2)
  L-aspartate + ATP = 4-phospho-L-aspartate + ADP [RHEA:23776]
  L-homoserine + NAD(+) = L-aspartate 4-semialdehyde + NADH + H(+) [RHEA:15757]
  L-homoserine + NADP(+) = L-aspartate 4-semialdehyde + NADPH + H(+) [RHEA:15761]
Step 1 of 4: aspartate kinase (EC 2.7.2.4); homoserine dehydrogenase (EC 1.1.1.3). Genes: SAMN05421636_107301 (A0A1G7FWA5)
  L-aspartate + ATP = 4-phospho-L-aspartate + ADP [RHEA:23776]
  L-homoserine + NADP(+) = L-aspartate 4-semialdehyde + NADPH + H(+) [RHEA:15761]
  L-homoserine + NAD(+) = L-aspartate 4-semialdehyde + NADH + H(+) [RHEA:15757]
Step 2 of 4: aspartate-semialdehyde dehydrogenase (EC 1.2.1.11). Genes: asd (SAMN05421636_10986, A0A1G7HAT3)
  L-aspartate 4-semialdehyde + phosphate + NADP(+) = 4-phospho-L-aspartate + NADPH + H(+) [RHEA:24284]
Step 3 of 4: 4-hydroxy-tetrahydrodipicolinate synthase (EC 4.3.3.7). Genes: dapA (SAMN05421636_106356, A0A1G7EX25)
  L-aspartate 4-semialdehyde + pyruvate = (2S,4S)-4-hydroxy-2,3,4,5-tetrahydrodipicolinate + H2O + H(+) [RHEA:34171]
Step 4 of 4: 4-hydroxy-tetrahydrodipicolinate reductase (EC 1.17.1.8). Genes: dapB (SAMN05421636_10422, A0A1G7B6W5)
  (S)-2,3,4,5-tetrahydrodipicolinate + NADP(+) + H2O = (2S,4S)-4-hydroxy-2,3,4,5-tetrahydrodipicolinate + NADPH + H(+) [RHEA:35331]
  (S)-2,3,4,5-tetrahydrodipicolinate + NAD(+) + H2O = (2S,4S)-4-hydroxy-2,3,4,5-tetrahydrodipicolinate + NADH + H(+) [RHEA:35323]

Sub-pathway: DL-2,6-diaminopimelate from LL-2,6-diaminopimelate
Step 1 of 1: diaminopimelate epimerase (EC 5.1.1.7). Genes: dapF (SAMN05421636_106327, A0A1G7EUT7)
  (2S,6S)-2,6-diaminopimelate = meso-2,6-diaminopimelate [RHEA:15393]

Sub-pathway: L-lysine from DL-2,6-diaminopimelate
Step 1 of 1: diaminopimelate decarboxylase (EC 4.1.1.20). Genes: lysA (SAMN05421636_103122, A0A1G6ZWD3)
  meso-2,6-diaminopimelate + H(+) = L-lysine + CO2 [RHEA:15101]

Pathway: L-lysine biosynthesis via DAP pathway (amino-acid biosynthesis) in Pricia antarctica.
